superpathway of carotenoid biosynthesis in plants

Organism: Capsella grandiflora
Source: CgrandifloraCyc enzyme list, placed on PMN pathways by enzyme name (computationally predicted pathway/genome database)

Reaction steps:
[trans-lycopene biosynthesis II (oxygenic phototrophs and green sulfur bacteria)]
1. 2 geranylgeranyl diphosphate => prephytoene diphosphate + diphosphate (EC 2.5.1.32; 2.5.1.32-RXN)
   no enzyme is linked to this step in the database
2. prephytoene diphosphate => 15-cis-phytoene + diphosphate (EC 2.5.1.32; RXNARA-8002)
   no enzyme is linked to this step in the database
3. 15-cis-phytoene + a plastoquinone => 15,9'-di-cis-phytofluene + a plastoquinol (RXN-12243)
   enzyme: 15-cis phytoene desaturase, encoded by Cagra.2515s0048, Cagra.0541s0003, Cagra.6617s0001
4. 15,9'-di-cis-phytofluene + a plastoquinone => 9,15,9'-tri-cis-ζ-carotene + a plastoquinol (RXN-12244)
   enzyme: 15-cis phytoene desaturase, encoded by Cagra.2515s0048, Cagra.0541s0003, Cagra.6617s0001
5. 9,15,9'-tri-cis-ζ-carotene <=> 9,9'-di-cis-ζ-carotene (EC 5.2.1.12; RXN-11354; spontaneous)
   enzyme: zeta-carotene isomerase, encoded by Cagra.15036s0057
6. 9,9'-di-cis-ζ-carotene + an electron-transfer quinone => 7,9,9'-cis-neurosporene + an electron-transfer quinol (RXN-11356)
   enzyme: zeta-carotene desaturase, encoded by Cagra.9490s0016
7. 7,9,9'-cis-neurosporene + an electron-transfer quinone => prolycopene + an electron-transfer quinol (RXN-11357)
   no enzyme is linked to this step in the database
8. prolycopene => all-trans-lycopene (EC 5.2.1.13; RXN-8042)
   enzyme: prolycopene isomerase, encoded by Cagra.1671s0305, Cagra.10303s0002
[β-carotene biosynthesis]
9. all-trans-lycopene => γ-carotene (EC 5.5.1.19; RXN1F-150)
10. γ-carotene => β-carotene (EC 5.5.1.19; RXN1F-151)
[zeaxanthin biosynthesis]
11. β-carotene + dioxygen + 2 reduced ferredoxin [iron-sulfur] cluster + 2 H+ => β-cryptoxanthin + H2O + 2 oxidized ferredoxin [iron-sulfur] cluster (EC 1.14.99.-; RXN-8025)
   enzyme: Beta-carotene 3-hydroxylase, encoded by Cagra.3467s0008, Cagra.0084s0006
12. β-cryptoxanthin + dioxygen + 2 reduced ferredoxin [iron-sulfur] cluster + 2 H+ => zeaxanthin + H2O + 2 oxidized ferredoxin [iron-sulfur] cluster (EC 1.14.99.-; RXN-8026)
   no enzyme is linked to this step in the database
[violaxanthin, antheraxanthin and zeaxanthin interconversion]
13. H+ + antheraxanthin + L-ascorbate => zeaxanthin + dehydroascorbate + H2O (EC 1.10.99.3; RXN-7985)
   enzyme: violaxanthin de-epoxidase, encoded by Cagra.7127s0007, Cagra.4395s0045
   follows step 14
14. zeaxanthin + 2 reduced ferredoxin [iron-sulfur] cluster + 2 H+ + dioxygen => antheraxanthin + 2 oxidized ferredoxin [iron-sulfur] cluster + H2O (EC 1.14.13.90; RXN-7978)
   enzyme: zeaxanthin epoxidase, encoded by Cagra.2428s0001, Cagra.7793s0006
15. H+ + violaxanthin + L-ascorbate => antheraxanthin + dehydroascorbate + H2O (EC 1.10.99.3; RXN-7984)
   enzyme: violaxanthin de-epoxidase, encoded by Cagra.7127s0007, Cagra.4395s0045
   follows step 16
16. antheraxanthin + 2 reduced ferredoxin [iron-sulfur] cluster + 2 H+ + dioxygen => violaxanthin + 2 oxidized ferredoxin [iron-sulfur] cluster + H2O (EC 1.14.13.90; RXN-7979)
   enzyme: antheraxanthin epoxidase, encoded by Cagra.2428s0001, Cagra.7793s0006
   follows step 14
[α-carotene biosynthesis]
17. all-trans-lycopene => δ-carotene (EC 5.5.1.18; RXN1F-147)
[lutein biosynthesis]
18. δ-carotene => α-carotene (EC 5.5.1.19; RXN1F-148)
19. H+ + α-carotene + NADPH + dioxygen => zeinoxanthin + NADP+ + H2O (EC 1.14.99; RXN-5961)
20. zeinoxanthin + a reduced [NADPH-hemoprotein reductase] + dioxygen => lutein + an oxidized [NADPH-hemoprotein reductase] + H2O (EC 1.14.14.158; RXN-5962)

Genes (13): Cagra.2515s0048, Cagra.0541s0003, Cagra.6617s0001, Cagra.15036s0057, Cagra.9490s0016, Cagra.1671s0305, Cagra.10303s0002, Cagra.3467s0008, Cagra.0084s0006, Cagra.7127s0007, Cagra.4395s0045, Cagra.2428s0001, Cagra.7793s0006

Identifier: CAROTENOID-PWY
Pathway class: Carotenoid Biosynthesis
Sub-pathways: violaxanthin, antheraxanthin and zeaxanthin interconversion; trans-lycopene biosynthesis II (oxygenic phototrophs and green sulfur bacteria); zeaxanthin biosynthesis
Linked pathways: geranylgeranyl diphosphate -> geranylgeranyl diphosphate biosynthesis; δ-carotene -> lactucaxanthin biosynthesis; trans-neoxanthin -> abscisic acid biosynthesis
Evidence in the reference record: computational

Summary (from the reference record of this pathway):
General information: Carotenoids with cyclic ends are integral constituents of plants, algae and cyanobacteria photosynthetic reaction centers. Animals, including humans, cannot synthesize carotenoids, although they are an essential source of retinoids and vitamin A. These isoprenoids pigments are lipid-soluble and are involved in a variety of functions including: protection against photooxidative stress through energy-dissipation of excess light absorbed by the antenna pigments; light-harvest for photosynthesis; the prominent lutein, as well as zeaxanthin, are involved in the reduction of cataract and macular degeneration; others are exploited as coloring agents in flowers and fruits to attract pollinators (and in industry as food colorant) and agents of seed dispersal; finally they are precursors for the plant growth hormone abscisic acid and vitamin A (for a succinct review of the applications of carotenoids, see [PMID 15012246]). Carotenoids are C40 isoprenoids which consist of eight isoprene units and can be divided in two major groups: carotene and xanthophylls. Carotenes are linear or cyclized hydrocarbons such as lycopene, α-carotene and β-carotene. Xanthophylls are oxygenated derivatives (epoxy, keto or hydroxyl groups) of carotenes; for example: lutein, zeaxanthin. The carotenoid composition varies from species to species; the concentration and composition of xanthophylls are affected by light intensity and the accumulation of specific carotenoids in fruit and flower chromoplasts is a highly, developmentally regulated process [PMID 12232210, 8485401]. Important carotenoids variations are observed during fruit ripening (for review, see [PMID 10205893]). Higher plant chloroplasts typically accumulate lutein, β-carotene, violaxanthin and neoxanthin in the thylakoid membrane-bound photosystems [PMID 1885603]. β-Carotene is generally found in the reaction center where it plays a critical photoprotective role by quenching triplet chlorophyll and singlet oxygen, and can undergo rapid degradation during photooxidation. Adjacent to the reaction centers, in the core complex proteins, β-carotene and lutein can be found [PMID 1885603, 8444169]. Finally, the surrounding antenna complexes contain xanthophylls (lutein, violaxanthin and neoxanthin) [PMID 1885603, 8444169]. In the chromoplasts of ripening fruits and flower petals, and in the chloroplasts of senescing leaves, the carotenoids are found in membranes or in oil bodies or other structures within the stroma. This pathway: The carotenoid pigments are synthesized in the plastids of plants where it is derived from the pathways of isoprenoid biosynthesis (for review, see [PMID 15012246]). More specifically, the first committed step of carotenoid biosynthesis is that of the formation of phytoene from geranylgeranyl diphosphate, obtained from the superpathway of geranylgeranyl diphosphate biosynthesis II (via MEP). This conversion is in fact a two-step reaction catalyzed by the enzyme phytoene synthase. Phytoene then undergoes a series of four desaturation reactions leading to the formation of all-trans-lycopene via all-trans phytofluene, all-trans-ζ-carotene, all-trans neurosporene. Although the desaturation steps use all-trans compounds in bacteria, plants accumulate small amounts of cis-carotenes indicative of additional cis-to-trans isomerization steps (see note below). An important branch-point in the biosynthesis of carotenoids lies in the cyclization of the linear, pink all-trans-lycopene into carotenes with all-β-, all-ε- or mixed β and ε rings. Carotenoids with two ε rings are, however, rarely observed in plants and algae, and, when detected, are usually found in trace amounts; lettuce is a rare example of plants known to accumulate substantial amounts of bicyclic ε ring carotenoids (see lactucaxanthin biosynthesis). The cyclization reaction are catalyzed by lycopene β- or ε-cyclases. These cyclases all share an amino acid sequence signature that is conserved in those enzymes and binds dinucleotides such as FAD and NADP [PMID 8837512], but otherwise share little resemblance. The formation of α-carotene from lycopene is likely to proceed by the addition of a β-ring to δ-carotene. The alternative route (addition of an ε-ring to γ-carotene) appears unlikely as the ε-cyclase does not seem to be able to add a second ε ring to the monocyclic δ-carotene [PMID 8837512]. Finally, the carotenes are oxygenated in various ways (hydroxylation, epoxydation, de-epoxidation) to form xanthophylls which comprise most of the carotenoid pigments in the thylakoid membrane of plants. Hydroxylations play an important role in the oxygenation of carotenes and are catalyzed by hydroxylases acting specifically onto β or ε rings. It has been postulated that the regulation of ε-cyclase, possibly through control of gene expression, determines xanthophylls composition in leaves and other plant tissues, since its products (δ-carotene) is destined to the α-carotene branch [PMID 10205893]. In photosynthetic tissues, carotenoids generally occur as their stable trans configuration. For neoxanthin, however, it would appear that the 9'-cis isomer: 9'-cis-neoxanthin, is favored in photosynthetic tissues, while trans-neoxanthin preferentially accumulates in non-photosynthetic plant tissues or plants grown in the dark or under low light conditions [PMID 11029576]. It has been postulated that a Δ9'-neoxanthin isomerase may exist in spinach [PMID 10725601]; moreover, while both isomers were detected during the characterization of the tomato neoxanthin synthase, the authors deemed the isomerization unlikely to be due to the activity of the enzyme per se [PMID 11029576]. Important note on cis-to-trans isomerization for plants carotenoid biosynthesis: The carotenoid biosynthesis pathway is shown here with all its compounds in their trans configuration. Recent data suggests, however, that carotenoid biosynthesis in plants proceeds via the cis-to-trans isomerization of various carotenes during the desaturation process [PMID 11884678, 11884677, 15557094]. A number of plant enzyme with carotenoid isomerase activity have been described that can catalyze various cis-to-trans isomerization reactions exemplified by: prolycopene => all-trans-lycopene.
